UMP biosynthesis via de novo pathway in Tumebacillus avium

Class: Pyrimidine metabolism. Proteins placed by automatic annotation (unreviewed entries).

Sub-pathway: (S)-dihydroorotate from bicarbonate
Step 1 of 3: carbamoyl-phosphate synthase (glutamine-hydrolyzing) (EC 6.3.5.5); glutaminase (EC 3.5.1.2). Genes: carA (CBW65_10475, A0A1Y0ILI1), carA (CBW65_16255, A0A1Y0IQL9)
  hydrogencarbonate + L-glutamine + 2 ATP + H2O = carbamoyl phosphate + L-glutamate + 2 ADP + phosphate + 2 H(+) [RHEA:18633]
  L-glutamine + H2O = L-glutamate + NH4(+) [RHEA:15889]
Step 1 of 3: carbamoyl-phosphate synthase (glutamine-hydrolyzing) (EC 6.3.5.5); carbamoyl-phosphate synthase (ammonia) (EC 6.3.4.16). Genes: carB (CBW65_10480, A0A1Y0IMU7), carB (CBW65_16260, A0A1Y0IPV4)
  hydrogencarbonate + L-glutamine + 2 ATP + H2O = carbamoyl phosphate + L-glutamate + 2 ADP + phosphate + 2 H(+) [RHEA:18633]
  hydrogencarbonate + NH4(+) + 2 ATP = carbamoyl phosphate + 2 ADP + phosphate + 2 H(+) [RHEA:18029]
Step 2 of 3: aspartate carbamoyltransferase (EC 2.1.3.2). Genes: pyrB (CBW65_16245, A0A1Y0IPC3)
  carbamoyl phosphate + L-aspartate = N-carbamoyl-L-aspartate + phosphate + H(+) [RHEA:20013]
Step 3 of 3: dihydroorotase (EC 3.5.2.3). Genes: pyrC (CBW65_16250, A0A1Y0IP41)
  (S)-dihydroorotate + H2O = N-carbamoyl-L-aspartate + H(+) [RHEA:24296]

Sub-pathway: orotate from (S)-dihydroorotate (NAD(+) route)
Step 1 of 1: dihydroorotate dehydrogenase (NAD(+)) (EC 1.3.1.14). Genes: pyrD (CBW65_16270, A0A1Y0IP25)
  (S)-dihydroorotate + NAD(+) = orotate + NADH + H(+) [RHEA:13513]
  (S)-dihydroorotate + A = orotate + AH2 [RHEA:18073]

Sub-pathway: UMP from orotate
Step 1 of 2: orotate phosphoribosyltransferase (EC 2.4.2.10). Genes: pyrE (CBW65_16280, A0A1Y0ISM2)
  orotidine 5'-phosphate + diphosphate = orotate + 5-phospho-alpha-D-ribose 1-diphosphate [RHEA:10380]
Step 2 of 2: orotidine-5'-phosphate decarboxylase (EC 4.1.1.23). Genes: pyrF (CBW65_16275, A0A1Y0ISJ7)
  orotidine 5'-phosphate + H(+) = UMP + CO2 [RHEA:11596]

Not placed at a step:
Other members. Genes: pyrK (CBW65_16265, A0A1Y0IP67)
